Protein modification > phosphorylation > TKL protein kinase superfamily > URK kinase families > protein kinase (URK-1)
Lolium perenne, MapMan bin assignment (PLAZA 5.0)

Identifier: 18.4.1.29.1
Parent bin: Protein modification > phosphorylation > TKL protein kinase superfamily > URK kinase families

Genes assigned to this bin (3):
- V3.Lp_chr2_0G11800
- V3.Lp_chr2_0G16812
- V3.Lp_chr2_0G24900
